A KEGG organism pathway
Organism: Moraxella bovis (Prokaryotes > Bacteria > other Gammaproteobacteria > Moraxella)
Projected from a reference pathway through KEGG orthologs, so not all of it need apply to this organism.

## Genes
cysE (DQF64_07045): serine O-acetyltransferase [K00640; EC 2.3.1.30]

This pathway is Exopolysaccharide biosynthesis - Moraxella bovis.
KEGG pathway mboi00543
Class: Metabolism > Glycan biosynthesis and metabolism
